Organism: Saccharum spontaneum
Source: MapMan bin assignment (PLAZA 5.0)

Genes assigned to this bin (7):
Sspon.02G0023270-1A, Sspon.02G0023270-3C, Sspon.02G0023270-4D, Sspon.07G0000910-1A, Sspon.07G0000910-1T, Sspon.07G0000910-2B, Sspon.07G0000910-3D

MapMan bin: Protein modification > S-nitrosylation > protein-S-nitrosothiol reductase (TRX5)
Identifier: 18.7.2
Parent bin: Protein modification > S-nitrosylation
